A KEGG organism pathway
Organism: Devosia rhodophyticola (Prokaryotes > Bacteria > Alphaproteobacteria > Devosia)
Genes are placed on KEGG's reference pathway by orthology. The organism may not use every step.

[Reaction sequence 1 (genes listed for only part of it)]
Step 1: Tetrahydrofolate <=> 5,10-Methylenetetrahydrofolate. 5,10-Methylenetetrahydrofolate + Glycine + H2O <=> Tetrahydrofolate + L-Serine (R00945, EC 2.1.2.1). Catalysed by glycine hydroxymethyltransferase: PSQ90_01115.
Step 2: 5,10-Methylenetetrahydrofolate <=> 5,10-Methenyltetrahydrofolate. 5,10-Methylenetetrahydrofolate + NADP+ <=> 5,10-Methenyltetrahydrofolate + NADPH (R01220, EC 1.5.1.5). Catalysed by methylenetetrahydrofolate dehydrogenase (NADP+) / methenyltetrahydrofolate cyclohydrolase: PSQ90_14985, folD (PSQ90_16480).
Step 3: 5,10-Methenyltetrahydrofolate <=> 10-Formyltetrahydrofolate. 5,10-Methenyltetrahydrofolate + H2O <=> 10-Formyltetrahydrofolate + H+ (R01655, EC 3.5.4.9). Catalysed by methylenetetrahydrofolate dehydrogenase (NADP+) / methenyltetrahydrofolate cyclohydrolase: PSQ90_14985, folD.
Step 4: 10-Formyltetrahydrofolate <=> Tetrahydrofolate. Reaction R00943. No gene is listed for this step.

[Further reactions]
  5-Methyltetrahydrofolate <=> Tetrahydrofolate. 5-Methyltetrahydrofolate + L-Homocysteine <=> Tetrahydrofolate + L-Methionine (R00946, EC 2.1.1.13). Catalysed by 5-methyltetrahydrofolate--homocysteine methyltransferase: metH (PSQ90_16460).
  Tetrahydrofolate <=> 5,10-Methylenetetrahydrofolate. [Protein]-S8-aminomethyldihydrolipoyllysine + Tetrahydrofolate <=> Dihydrolipoylprotein + 5,10-Methylenetetrahydrofolate + Ammonia (R04125, EC 2.1.2.10). Catalysed by glycine cleavage system T protein (aminomethyltransferase): gcvT (PSQ90_03530).
  5,10-Methylenetetrahydrofolate <=> Dihydrofolate. dUMP + 5,10-Methylenetetrahydrofolate <=> Dihydrofolate + dTMP (R02101, EC 2.1.1.45). Catalysed by thymidylate synthase: PSQ90_13855.
  Dihydrofolate <=> Tetrahydrofolate. Tetrahydrofolate + NAD+ <=> Dihydrofolate + NADH + H+ (R00936, EC 1.5.1.3). Catalysed by dihydrofolate reductase: PSQ90_13865.
  Dihydrofolate <=> Tetrahydrofolate. Tetrahydrofolate + NADP+ <=> Dihydrofolate + NADPH + H+ (R00939, EC 1.5.1.3). Catalysed by dihydrofolate reductase: PSQ90_13865.
  5,10-Methylenetetrahydrofolate => 5-Methyltetrahydrofolate. 5-Methyltetrahydrofolate + NAD+ <=> 5,10-Methylenetetrahydrofolate + NADH + H+ (R07168, EC 1.5.1.54). Catalysed by methylenetetrahydrofolate reductase (NADH): metF (PSQ90_13640).
  5,10-Methenyltetrahydrofolate => Folinic acid. Folinic acid <=> 5,10-Methenyltetrahydrofolate + H2O (R02300, EC 2.1.2.10). Catalysed by glycine cleavage system T protein (aminomethyltransferase): gcvT.
  Folinic acid => 5,10-Methenyltetrahydrofolate. ATP + Folinic acid + H+ <=> ADP + Orthophosphate + 5,10-Methenyltetrahydrofolate (R02301, EC 6.3.3.2). Catalysed by 5-formyltetrahydrofolate cyclo-ligase: PSQ90_11470.
  5,10-Methenyltetrahydrofolate => Tetrahydrofolate. 5'-Phosphoribosylglycinamide + 5,10-Methenyltetrahydrofolate + H2O <=> 5'-Phosphoribosyl-N-formylglycinamide + Tetrahydrofolate (R04326, EC 2.1.2.2). Catalysed by phosphoribosylglycinamide formyltransferase 1: purN (PSQ90_16260).
  10-Formyltetrahydrofolate => Tetrahydrofolate. 10-Formyltetrahydrofolate + H2O <=> Formate + Tetrahydrofolate (R00944, EC 3.5.1.10). Catalysed by formyltetrahydrofolate deformylase: purU (PSQ90_10845).
  10-Formyltetrahydrofolate => Tetrahydrofolate. L-Methionyl-tRNA + 10-Formyltetrahydrofolate <=> Tetrahydrofolate + N-Formylmethionyl-tRNA (R03940, EC 2.1.2.9). Catalysed by methionyl-tRNA formyltransferase: fmt (PSQ90_04690).
  10-Formyltetrahydrofolate <=> Tetrahydrofolate. 10-Formyltetrahydrofolate + 5'-Phosphoribosylglycinamide <=> Tetrahydrofolate + 5'-Phosphoribosyl-N-formylglycinamide (R04325, EC 2.1.2.2). Catalysed by phosphoribosylglycinamide formyltransferase 1: purN.
  Folate => Tetrahydrofolate. Tetrahydrofolate + 2 NAD+ <=> Folate + 2 NADH + 2 H+ (R00937, EC 1.5.1.3). Catalysed by dihydrofolate reductase: PSQ90_13865.
  Folate => Tetrahydrofolate. Tetrahydrofolate + 2 NADP+ <=> Folate + 2 NADPH + 2 H+ (R00940, EC 1.5.1.3). Catalysed by dihydrofolate reductase: PSQ90_13865.
  Folate <=> Dihydrofolate. Dihydrofolate + NAD+ <=> Folate + NADH + H+ (R02235, EC 1.5.1.3). Catalysed by dihydrofolate reductase: PSQ90_13865.
  Folate <=> Dihydrofolate. Dihydrofolate + NADP+ <=> Folate + NADPH + H+ (R02236, EC 1.5.1.3). Catalysed by dihydrofolate reductase: PSQ90_13865.

Name of this pathway: One carbon pool by folate - Devosia rhodophyticola
KEGG pathway drp00670
Class: Metabolism > Metabolism of cofactors and vitamins

[Modules complete in this genome]
  Glycine cleavage system (M00621)
